Folate biosynthesis - Thermococcus aggregans
KEGG pathway tagg00790
Organism: Thermococcus aggregans (Prokaryotes > Archaea > Methanobacteriota > Thermococcus)
The steps and any description are KEGG's general ones. This genome's genes are matched to them by orthology.
Only part of this genome's gene assignments is listed here.
Class: Metabolism > Metabolism of cofactors and vitamins

Reactions:
* 6-(Hydroxymethyl)-7,8-dihydropterin => Dihydropteroate. 6-(Hydroxymethyl)-7,8-dihydropterin + 4-Aminobenzoate <=> Dihydropteroate + H2O (R03066, EC 2.5.1.15). Catalysed by dihydropteroate synthase: folP (NF865_09685).
* 6-Hydroxymethyl-7,8-dihydropterin diphosphate => Dihydropteroate. 6-Hydroxymethyl-7,8-dihydropterin diphosphate + 4-Aminobenzoate <=> Diphosphate + Dihydropteroate (R03067, EC 2.5.1.15). Catalysed by dihydropteroate synthase: folP.
* 7-Carboxy-7-carbaguanine => 7-Cyano-7-carbaguanine. 2 ATP + Ammonia + 7-Carboxy-7-carbaguanine <=> 2 AMP + 2 Diphosphate + 7-Cyano-7-carbaguanine (R09978, EC 6.3.4.20). Catalysed by 7-cyano-7-deazaguanine synthase: queC (NF865_08150).
* GTP => (8S)-3',8-Cyclo-7,8-dihydroguanosine 5'-triphosphate. GTP + S-Adenosyl-L-methionine + Reduced acceptor <=> (8S)-3',8-Cyclo-7,8-dihydroguanosine 5'-triphosphate + 5'-Deoxyadenosine + L-Methionine + Acceptor (R09394, EC 4.1.99.22). Catalysed by GTP 3',8-cyclase: moaA (NF865_06155).
* (8S)-3',8-Cyclo-7,8-dihydroguanosine 5'-triphosphate => Precursor Z. (8S)-3',8-Cyclo-7,8-dihydroguanosine 5'-triphosphate + H2O <=> Precursor Z + Diphosphate (R11372, EC 4.6.1.17). Catalysed by cyclic pyranopterin monophosphate synthase: moaC (NF865_04980).
* Molybdoenzyme molybdenum cofactor => Guanylyl molybdenum cofactor. Molybdoenzyme molybdenum cofactor + GTP <=> Guanylyl molybdenum cofactor + Diphosphate (R11581, EC 2.7.7.77). Catalysed by molybdenum cofactor guanylyltransferase: mobA (NF865_08985).
* 5-Phospho-alpha-D-ribose 1-diphosphate + 4-Hydroxybenzoate => 4-(beta-D-Ribofuranosyl)phenol 5'-phosphate. 5-Phospho-alpha-D-ribose 1-diphosphate + 4-Hydroxybenzoate <=> 4-(beta-D-Ribofuranosyl)phenol 5'-phosphate + CO2 + Diphosphate (R11102, EC 2.4.2.54). Catalysed by beta-ribofuranosylaminobenzene 5'-phosphate synthase: NF865_09680.
